MapMan bin: Protein translocation > mitochondrion > outer mitochondrion membrane SAM insertion system > component SAM/Tob55
Species: Zoysia japonica ssp. nagirizaki
Database: MapMan bin assignment (PLAZA 5.0)
Identifier: 23.2.2.1
Parent bin: Protein translocation > mitochondrion > outer mitochondrion membrane SAM insertion system

Genes assigned to this bin (1):
- Zjn_sc00031.1.g00220.1.am.mkhc
